# Zfp644
Organism: Mus musculus (translated from human by orthology)
Identifier: D3YY78

Regulation collected from pathway and interaction resources:
- Ar (Androgen receptor) regulates transcription of Zfp644 [HTRIdb; PMID 20610535]
- Foxp3 (Forkhead box protein P3) regulates transcription of Zfp644 [HTRIdb; PMID 20554955]